EMBL GEMs Sphingobium yanoikuyae ATCC 51230: Cysteine Metabolism
Organism: Sphingobium yanoikuyae ATCC 51230
13 reactions and 25 genes.
The model file names no subsystems; reactions are grouped by the subsystem or pathway that their identifiers have in BiGG, VMH, KEGG or MetaCyc, so a group may be only a fragment of its pathway.

1. Alanyl aminopeptidase (cys-gly), EC 3.4.13.18
   Cys-Gly + H2O → L-Cysteine + Glycine  (cytosol)
   Genes: WP_004207706.1 or WP_004209160.1 or WP_004210068.1 or WP_004210670.1 or WP_004211385.1

2. Cysteine synthase  Thiosulfate, EC 2.5.1.47, 2.5.1.49, 4.2.99.8
   O-Acetyl-L-serine + Reduced thioredoxin + Thiosulfate ⇌ Acetate + L-Cysteine + H+ + Sulfite + Oxidized thioredoxin  (cytosol)
   Genes: WP_004208468.1

3. Cysteine Desulfhydrase, EC 4.4.1.8
   L-Cysteine + H2O → Hydrogen sulfide + Ammonium + Pyruvate  (cytosol)
   Genes: WP_004209152.1 or WP_004210060.1

4. Cysteine synthase, EC 2.5.1.65
   O-Acetyl-L-serine + Hydrogen sulfide → Acetate + L-Cysteine + H+  (cytosol)
   Genes: WP_004208468.1 or WP_086012832.1

5. Cysteine desulfurase
   L-Cysteine → L-Alanine + Sulfur  (cytosol)
   Genes: WP_004207706.1

6. Cysteine synthase, EC 2.5.1.47, 2.5.1.65
   O-Acetyl-L-serine + Hydrogen sulfide → Acetate + L-Cysteine  (cytosol)
   Genes: WP_004208468.1

7. Sulfate adenyltransferase, EC 2.7.7.4
   ATP + GTP + H2O + Sulfate → Adenosine 5'-phosphosulfate + GDP + Phosphate + Diphosphate  (cytosol)
   Genes: tuf or (WP_004208926.1 and WP_072895319.1) or (WP_004209016.1 and WP_072895319.1)

8. Adenylyl-sulfate kinase, EC 2.7.1.25
   Adenosine 5'-phosphosulfate + ATP → ADP + H+ + 3'-Phosphoadenylyl sulfate  (cytosol)
   Genes: WP_004210081.1

9. Phosphoadenylyl-sulfate reductase (thioredoxin), EC 1.8.4.8
   3'-Phosphoadenylyl sulfate + Reduced thioredoxin → 2 H+ + Adenosine 3',5'-bisphosphate + Sulfite + Oxidized thioredoxin  (cytosol)
   Genes: WP_004207167.1 or WP_004212222.1

10. 3',5'-bisphosphate nucleotidase, EC 3.1.3.7
   H2O + Adenosine 3',5'-bisphosphate → AMP + Phosphate  (cytosol)
   Genes: WP_004211396.1 or WP_037490645.1 or WP_037490650.1

11. Phosphoadenylyl-sulfate reductase (glutaredoxin), EC 1.8.4.8
   Glutaredoxin (reduced) + 3'-Phosphoadenylyl sulfate → Glutaredoxin (oxidized) + 2 H+ + Adenosine 3',5'-bisphosphate + Sulfite  (cytosol)
   Genes: grxD or WP_004211046.1

12. Serine O-acetyltransferase, EC 2.3.1.30
   Acetyl-CoA + L-Serine ⇌ O-Acetyl-L-serine + CoA  (cytosol)
   Genes: WP_004210110.1 or epsC or WP_004212405.1

13. O-acetyl-L-serine sulfhydrylase, EC 2.5.1.47
   O-Acetyl-L-serine + Thiosulfate → Acetate + S-Sulfo-L-cysteine  (cytosol)
   Genes: WP_004208188.1 or WP_004208468.1